L-lysine biosynthesis via DAP pathway in Corynebacterium spheniscorum

Class: Amino-acid biosynthesis. Proteins placed by automatic annotation (unreviewed entries).

Sub-pathway: (S)-tetrahydrodipicolinate from L-aspartate
Step 1 of 4: aspartate kinase (EC 2.7.2.4). Genes: SAMN05660282_02165 (A0A1I2V8Y7)
  L-aspartate + ATP = 4-phospho-L-aspartate + ADP [RHEA:23776]
Step 2 of 4: aspartate-semialdehyde dehydrogenase (EC 1.2.1.11). Genes: asd (SAMN05660282_02164, A0A1I2VAJ8)
  L-aspartate 4-semialdehyde + phosphate + NADP(+) = 4-phospho-L-aspartate + NADPH + H(+) [RHEA:24284]
Step 3 of 4: 4-hydroxy-tetrahydrodipicolinate synthase (EC 4.3.3.7). Genes: dapA (SAMN05660282_00624, A0A1I2RCG9)
  L-aspartate 4-semialdehyde + pyruvate = (2S,4S)-4-hydroxy-2,3,4,5-tetrahydrodipicolinate + H2O + H(+) [RHEA:34171]
Step 4 of 4: 4-hydroxy-tetrahydrodipicolinate reductase (EC 1.17.1.8). Genes: dapB (SAMN05660282_00626, A0A1I2R7Q7)
  (S)-2,3,4,5-tetrahydrodipicolinate + NADP(+) + H2O = (2S,4S)-4-hydroxy-2,3,4,5-tetrahydrodipicolinate + NADPH + H(+) [RHEA:35331]
  (S)-2,3,4,5-tetrahydrodipicolinate + NAD(+) + H2O = (2S,4S)-4-hydroxy-2,3,4,5-tetrahydrodipicolinate + NADH + H(+) [RHEA:35323]

Sub-pathway: LL-2,6-diaminopimelate from (S)-tetrahydrodipicolinate (succinylase route)
Step 1 of 3: 2,3,4,5-tetrahydropyridine-2,6-dicarboxylate N-succinyltransferase (EC 2.3.1.117). Genes: dapD (SAMN05660282_00888, A0A1I2RTI3)
  (S)-2,3,4,5-tetrahydrodipicolinate + succinyl-CoA + H2O = (S)-2-succinylamino-6-oxoheptanedioate + CoA [RHEA:17325]

Sub-pathway: DL-2,6-diaminopimelate from LL-2,6-diaminopimelate
Step 1 of 1: diaminopimelate epimerase (EC 5.1.1.7). Genes: dapF (SAMN05660282_00597, A0A1I2R2W4)
  (2S,6S)-2,6-diaminopimelate = meso-2,6-diaminopimelate [RHEA:15393]

Sub-pathway: L-lysine from DL-2,6-diaminopimelate
Step 1 of 1: diaminopimelate decarboxylase (EC 4.1.1.20). Genes: lysA (SAMN05660282_01172, A0A1I2SK70)
  meso-2,6-diaminopimelate + H(+) = L-lysine + CO2 [RHEA:15101]
